UDP-N-acetyl-alpha-D-glucosamine biosynthesis in Aquimixticola soesokkakensis

Class: Nucleotide-sugar biosynthesis. Proteins placed by automatic annotation (unreviewed entries).

Sub-pathway: UDP-N-acetyl-alpha-D-glucosamine from N-acetyl-alpha-D-glucosamine 1-phosphate
Step 1 of 1: UDP-N-acetylglucosamine diphosphorylase (EC 2.7.7.23); glucosamine-1-phosphate N-acetyltransferase (EC 2.3.1.157). Genes: glmU (AQS8620_00980, A0A1Y5S2B3)
  N-acetyl-alpha-D-glucosamine 1-phosphate + UTP + H(+) = UDP-N-acetyl-alpha-D-glucosamine + diphosphate [RHEA:13509]
  alpha-D-glucosamine 1-phosphate + acetyl-CoA = N-acetyl-alpha-D-glucosamine 1-phosphate + CoA + H(+) [RHEA:13725]
